AMP biosynthesis via salvage pathway in Eubacterium oxidoreducens

Class: Purine metabolism. Proteins placed by automatic annotation (unreviewed entries).

Sub-pathway: AMP from ADP
Step 1 of 1: adenylate kinase (EC 2.7.4.3). Genes: adk (SAMN02910417_02363, A0A1G6CG81)
  AMP + ATP = 2 ADP [RHEA:12973]

Sub-pathway: AMP from adenine
Step 1 of 1: adenine phosphoribosyltransferase (EC 2.4.2.7). Genes: apt (SAMN02910417_00379, A0A1G6AB30)
  AMP + diphosphate = 5-phospho-alpha-D-ribose 1-diphosphate + adenine [RHEA:16609]
